Regulon: gene08173-v1.0-hybrid targets
Species: Fragaria vesca
Database: PlantRegMap
Method: promoter motif matches that lie in conserved elements or pass the FunTFBS conservation filter

Targets with a functional binding site (FunTFBS) (8):
gene14462-v1.0-hybrid, gene14470-v1.0-hybrid, gene17399-v1.0-hybrid, gene21431-v1.0-hybrid, gene22944-v1.0-hybrid, gene23492-v1.0-hybrid, gene28386-v1.0-hybrid, gene29946-v1.0-hybrid

Targets with a motif in a conserved element (16):
gene11652-v1.0-hybrid, gene24329-v1.0-hybrid, gene30530-v1.0-hybrid, gene32241-v1.0-hybrid, gene02458-v1.0-hybrid, gene02111-v1.0-hybrid, gene22094-v1.0-hybrid, gene17426-v1.0-hybrid, gene07850-v1.0-hybrid, gene32242-v1.0-hybrid, gene21001-v1.0-hybrid, gene15520-v1.0-hybrid, gene22093-v1.0-hybrid, gene00820-v1.0-hybrid, gene09713-v1.0-hybrid, gene05891-v1.0-hybrid
